A KEGG organism pathway
Organism: Ammodytes marinus (lesser sand-eel)
The steps and any description are KEGG's general ones. This genome's genes are matched to them by orthology.
Only part of this genome's gene assignments is listed here.

## Reactions
- (Xyl)1 (Ser)1 => (Gal)1 (Xyl)1 (Ser)1. UDP-D-galactose + G00154 <=> UDP + G00155 (R05926, EC 2.4.1.133). Catalysed by xylosylprotein 4-beta-galactosyltransferase: b4galt7 (307256197).
- (Gal)2 (GlcA)1 (GlcNAc)1 (Xyl)1 (Ser)1 => (Gal)2 (GlcA)2 (GlcNAc)1 (Xyl)1 (Ser)1. UDP-D-glucuronate + G00162 <=> UDP + G00163 (R05935, EC 2.4.1.225). Catalysed by glucuronyl/N-acetylglucosaminyl transferase EXT2: ext2 (307249564).
- G00164 + UDP-D-glucuronate <=> G00165 + UDP (R10138, EC 2.4.1.225). Catalysed by glucuronyl/N-acetylglucosaminyl transferase EXT2: ext2.
- G00165 + UDP-N-acetyl-D-glucosamine <=> G13062 + UDP (R10139, EC 2.4.1.224). Catalysed by glucuronyl/N-acetylglucosaminyl transferase EXT2: ext2.

## Other genes on the map
- glceb (307249180): heparosan-N-sulfate-glucuronate 5-epimerase [K01793; EC 5.1.3.17]
- hs3st3b1a (307262760): [heparan sulfate]-glucosamine 3-sulfotransferase 3 [K07809; EC 2.8.2.30]
- hs3st3b1b (307267040): [heparan sulfate]-glucosamine 3-sulfotransferase 3 [K07809; EC 2.8.2.30]
- LOC307267114 (307267114): [heparan sulfate]-glucosamine 3-sulfotransferase 3 [K07809; EC 2.8.2.30]
- hs3st3l (307267165): [heparan sulfate]-glucosamine 3-sulfotransferase 3 [K07809; EC 2.8.2.30]

The pathway described above: Glycosaminoglycan biosynthesis - heparan sulfate / heparin - Ammodytes marinus (lesser sand-eel)
KEGG pathway ammm00534
Class: Metabolism > Glycan biosynthesis and metabolism

Heparan sulfate (HS) and heparin (Hep) are glycosaminoglycans with repeating disaccharide units that consist of alternating residues of alpha-D-glucosamine (GlcN) and uronic acid, the latter being either beta-D-glucuronic acid (GlcA) or alpha-L-iduronic acid (IdoA). In these sugar residues, sulfation modification may be performed at various positions. Structural studies show that Hep possesses a higher degree of sulfation than HS. The biosynthesis of HS/Hep occurs with the addition of the first GlcNAc residue by EXTL3 glycosyltransferase after completion of tetrasaccharide linkage region attached to serine residue of a core protein. The chain polymeraization is then catalyzed by EXT1 and EXT2 transferases. As the chain polymerizes, HS/Hep undergoes a series of modification reactions including N-deacetylation, N-sulfation, epimerization, and subsequently O-sulfation. As final products of biosynthesis, HS is present in the form of hepran sulfate proteoglycan (HSPG) whereas Hep exists as a sugar chain without a core protein. The proteoglycan families with HS, as well as CS (chondroitin sulfate), DS (dermatan sulfate), and KS (keratan sulfate), are composed of two main types depending on the subcellular locations: cell membrane and extracellular matrix. HS/Hep has been shown to bind to a variety of molecules, such as growth factors, chemokines, morphogens, and extracellular matrix components.

## Modules complete in this genome
- Glycosaminoglycan biosynthesis, heparan sulfate backbone (M00059)
